Polypeptide chain elongation in Spiroplasma turonicum

Class: Protein biosynthesis. Proteins placed by automatic annotation (unreviewed entries).

Other members. Genes: efp (STURON_00781, A0A0K1P827)
